A KEGG organism pathway
Organism: Thiothrix lacustris (Prokaryotes > Bacteria > other Gammaproteobacteria > Thiothrix)
Derived from the reference map by orthology, which does not show that the pathway is active here.

Genes:
nth (RCF98_16155): endonuclease III [K10773; EC 3.2.2.-, 4.2.99.18]
ung (RCF98_09855): uracil-DNA glycosylase [K03648; EC 3.2.2.27]
mutY (RCF98_04910): A/G-specific adenine glycosylase [K03575; EC 3.2.2.31]
mutM (RCF98_05315): bifunctional DNA-formamidopyrimidine glycosylase/DNA-(apurinic or apyrimidinic site) lyase [K10563; EC 3.2.2.23, 4.2.99.18]
RCF98_07240: DNA-3-methyladenine glycosylase I [K01246; EC 3.2.2.20]
RCF98_15075: uracil-DNA glycosylase [K21929; EC 3.2.2.27]
RCF98_07845: exodeoxyribonuclease III [K01142; EC 3.1.11.2]
xth (RCF98_08740): exodeoxyribonuclease III [K01142; EC 3.1.11.2]
polA (RCF98_10805): DNA polymerase I [K02335; EC 2.7.7.7]
ligA (RCF98_14570): NAD-dependent DNA ligase LigA [K01972; EC 6.5.1.2]

The pathway described above: Base excision repair - Thiothrix lacustris
KEGG pathway tlc03410
Class: Genetic Information Processing > Replication and repair
